Organism: Metapseudomonas resinovorans NBRC 106553. Proteins placed by automatic annotation (unreviewed entries).

Sub-pathway: FMN from riboflavin (ATP route)
Step 1 of 1: riboflavin kinase (EC 2.7.1.26); FAD synthase (EC 2.7.7.2). Genes: ribF (PCA10_09290, S6ARL6)
  riboflavin + ATP = FMN + ADP + H(+) [RHEA:14357]
  FMN + ATP + H(+) = FAD + diphosphate [RHEA:17237]

Pathway: FMN biosynthesis (cofactor biosynthesis) in Metapseudomonas resinovorans NBRC 106553.
